Pathway: Alanine, aspartate and glutamate metabolism - Glarea lozoyensis
KEGG pathway glz00250
Organism: Glarea lozoyensis (Eukaryotes > Fungi > Ascomycetes > Leotiomycetes)
Genes are placed on KEGG's reference pathway by orthology. The organism may not use every step.
Class: Metabolism > Amino acid metabolism

[GABA (gamma-Aminobutyrate) shunt (module M00027, complete in this genome)]
(1) L-Glutamate => 4-Aminobutanoate. L-Glutamate <=> 4-Aminobutanoate + CO2 (R00261, EC 4.1.1.15). Catalysed by glutamate decarboxylase: GLAREA_01080, GLAREA_01325, GLAREA_05210.
(2) 4-Aminobutanoate <=> Succinate semialdehyde. 4-Aminobutanoate + 2-Oxoglutarate <=> Succinate semialdehyde + L-Glutamate (R01648, EC 2.6.1.19). Catalysed by 4-aminobutyrate aminotransferase / (S)-3-amino-2-methylpropionate transaminase: GLAREA_11153.
(3) Succinate semialdehyde => Succinate. Succinate semialdehyde + NAD+ + H2O <=> Succinate + NADH + H+ (R00713, EC 1.2.1.16). Catalysed by succinate-semialdehyde dehydrogenase / glutarate-semialdehyde dehydrogenase: GLAREA_04277, GLAREA_06705. Alternatively: Succinate semialdehyde + NADP+ + H2O <=> Succinate + NADPH + H+ (R00714, EC 1.2.1.16, 1.2.1.79). Catalysed by succinate-semialdehyde dehydrogenase / glutarate-semialdehyde dehydrogenase: GLAREA_04277, GLAREA_06705.

[Further reactions]
  L-Glutamate <=> Ammonia + 2-Oxoglutarate. L-Glutamate + NAD+ + H2O <=> 2-Oxoglutarate + Ammonia + NADH + H+ (R00243, EC 1.4.1.2). Catalysed by glutamate dehydrogenase: GLAREA_07127.
  L-Glutamine + 2-Oxoglutarate => L-Glutamate. 2 L-Glutamate + NAD+ <=> L-Glutamine + 2-Oxoglutarate + NADH + H+ (R00093, EC 1.4.1.14). Catalysed by glutamate synthase (NADH): GLAREA_03052.
  L-Glutamate <=> Ammonia + 2-Oxoglutarate. L-Glutamate + NADP+ + H2O <=> 2-Oxoglutarate + Ammonia + NADPH + H+ (R00248, EC 1.4.1.4). Catalysed by glutamate dehydrogenase (NADP+): GLAREA_12806.
  L-Glutamate => L-Glutamine. ATP + L-Glutamate + Ammonia <=> ADP + Orthophosphate + L-Glutamine (R00253, EC 6.3.1.2). Catalysed by glutamine synthetase: GLAREA_00515, GLAREA_02627.
  L-Glutamine => Ammonia + L-Glutamate. L-Glutamine + H2O <=> L-Glutamate + Ammonia (R00256, EC 6.3.5.5). Catalysed by carbamoyl-phosphate synthase large subunit: GLAREA_00382, GLAREA_00383; carbamoyl-phosphate synthase small subunit: GLAREA_08088; carbamoyl-phosphate synthase / aspartate carbamoyltransferase: GLAREA_10907.
  L-Glutamine => Carbamoyl phosphate. 2 ATP + L-Glutamine + HCO3- + H2O <=> 2 ADP + Orthophosphate + L-Glutamate + Carbamoyl phosphate (R00575, EC 6.3.5.5). Catalysed by carbamoyl-phosphate synthase large subunit: GLAREA_00382, GLAREA_00383; carbamoyl-phosphate synthase small subunit: GLAREA_08088; carbamoyl-phosphate synthase / aspartate carbamoyltransferase: GLAREA_10907.
  2-Oxoglutaramate => 2-Oxoglutarate. 2-Oxoglutaramate + H2O <=> 2-Oxoglutarate + Ammonia (R00269, EC 3.5.1.3). Catalysed by omega-amidase: GLAREA_00519.
  L-Glutamine => D-Glucosamine 6-phosphate. L-Glutamine + D-Fructose 6-phosphate <=> L-Glutamate + D-Glucosamine 6-phosphate (R00768, EC 2.6.1.16). Catalysed by glutamine---fructose-6-phosphate transaminase (isomerizing): GLAREA_02046.
  L-Glutamine => 5-Phosphoribosylamine. 5-Phosphoribosylamine + Diphosphate + L-Glutamate <=> L-Glutamine + 5-Phospho-alpha-D-ribose 1-diphosphate + H2O (R01072, EC 2.4.2.14). Catalysed by amidophosphoribosyltransferase: GLAREA_02592.
  (S)-1-Pyrroline-5-carboxylate <=> L-Glutamate. (S)-1-Pyrroline-5-carboxylate + NAD+ + 2 H2O <=> L-Glutamate + NADH + H+ (R00707, EC 1.2.1.88). Catalysed by 1-pyrroline-5-carboxylate dehydrogenase: GLAREA_08831.
  (S)-1-Pyrroline-5-carboxylate <=> L-Glutamate. (S)-1-Pyrroline-5-carboxylate + NADP+ + 2 H2O <=> L-Glutamate + NADPH + H+ (R00708, EC 1.2.1.88). Catalysed by 1-pyrroline-5-carboxylate dehydrogenase: GLAREA_08831.
  L-Alanine <=> Pyruvate. L-Alanine + 2-Oxoglutarate <=> Pyruvate + L-Glutamate (R00258, EC 2.6.1.2). Catalysed by alanine transaminase: GLAREA_01378.
  L-Alanine => Pyruvate. L-Alanine + Glyoxylate <=> Pyruvate + Glycine (R00369, EC 2.6.1.44). Catalysed by alanine-glyoxylate transaminase / serine-glyoxylate transaminase / serine-pyruvate transaminase: GLAREA_00608.
  2-Oxosuccinamate => Oxaloacetate. 2-Oxosuccinamate + H2O <=> Oxaloacetate + Ammonia (R00348, EC 3.5.1.3). Catalysed by omega-amidase: GLAREA_00519.
  L-Aspartate <=> Oxaloacetate. L-Aspartate + 2-Oxoglutarate <=> Oxaloacetate + L-Glutamate (R00355, EC 2.6.1.1). Catalysed by aspartate aminotransferase, cytoplasmic: GLAREA_04659; aspartate aminotransferase, mitochondrial: GLAREA_09653.
  L-Aspartate => Oxaloacetate. L-Aspartate + H2O + Oxygen <=> Oxaloacetate + Ammonia + Hydrogen peroxide (R00357, EC 1.4.3.2). Catalysed by L-amino-acid oxidase: GLAREA_06787.
  L-Asparagine => L-Aspartate. L-Asparagine + H2O <=> L-Aspartate + Ammonia (R00485, EC 3.5.1.1). Catalysed by L-asparaginase: GLAREA_01329, GLAREA_01569.
  L-Aspartate <=> L-Asparagine. ATP + L-Aspartate + L-Glutamine + H2O <=> AMP + Diphosphate + L-Asparagine + L-Glutamate (R00578, EC 6.3.5.4). Catalysed by asparagine synthase (glutamine-hydrolysing): GLAREA_09008.
  L-Aspartate => N6-(1,2-Dicarboxyethyl)-AMP. GTP + IMP + L-Aspartate <=> GDP + Orthophosphate + N6-(1,2-Dicarboxyethyl)-AMP (R01135, EC 6.3.4.4). Catalysed by adenylosuccinate synthase: GLAREA_05916.
  N6-(1,2-Dicarboxyethyl)-AMP => Fumarate. N6-(1,2-Dicarboxyethyl)-AMP <=> Fumarate + AMP (R01083, EC 4.3.2.2). Catalysed by adenylosuccinate lyase: GLAREA_01322.
  L-Aspartate => N-Carbamoyl-L-aspartate. Carbamoyl phosphate + L-Aspartate <=> Orthophosphate + N-Carbamoyl-L-aspartate (R01397, EC 2.1.3.2). Catalysed by carbamoyl-phosphate synthase / aspartate carbamoyltransferase: GLAREA_10907.
  L-Aspartate => N-(L-Arginino)succinate. ATP + L-Citrulline + L-Aspartate <=> AMP + Diphosphate + N-(L-Arginino)succinate (R01954, EC 6.3.4.5). Catalysed by argininosuccinate synthase: GLAREA_00076.
  N-(L-Arginino)succinate => Fumarate. N-(L-Arginino)succinate <=> Fumarate + L-Arginine (R01086, EC 4.3.2.1). Catalysed by argininosuccinate lyase: GLAREA_08969.

[Compounds on the reference map, across all species]
Ammonia; Pyruvate; L-Glutamate; 2-Oxoglutarate; Oxaloacetate; L-Alanine; Succinate; L-Aspartate; L-Glutamine; Fumarate; L-Asparagine; Citrate; Carbamoyl phosphate; Succinate semialdehyde; 4-Aminobutanoate; D-Glucosamine 6-phosphate; D-Aspartate; N-Carbamoyl-L-aspartate; 2-Oxoglutaramate; N-Acetyl-L-aspartate; 2-Oxosuccinamate; 5-Phosphoribosylamine; N-(L-Arginino)succinate; N6-(1,2-Dicarboxyethyl)-AMP; (S)-1-Pyrroline-5-carboxylate; N-Acetylaspartylglutamate; beta-Citryl-L-glutamate; N-Acetylaspartylglutamylglutamate

[Modules complete in this genome]
  GABA (gamma-Aminobutyrate) shunt (M00027)

[Related pathways]
  Glycolysis / Gluconeogenesis; Citrate cycle (TCA cycle); Arginine biosynthesis; Purine metabolism; Pyrimidine metabolism; Glycine, serine and threonine metabolism; Monobactam biosynthesis; Lysine biosynthesis; Arginine and proline metabolism; Histidine metabolism; beta-Alanine metabolism; Cyanoamino acid metabolism; D-Amino acid metabolism; Glutathione metabolism; Amino sugar and nucleotide sugar metabolism; Pyruvate metabolism; Glyoxylate and dicarboxylate metabolism; Butanoate metabolism; C5-Branched dibasic acid metabolism; Nicotinate and nicotinamide metabolism; Pantothenate and CoA biosynthesis; Porphyrin metabolism; Nitrogen metabolism
